# Cell wall organisation > hemicellulose > xylan > modification and degradation > endo-beta-1,4-xylanase

Organism: Physcomitrium patens
Source: MapMan bin assignment (MapMan store resource 542)

Genes assigned to this bin (2):
- pp3c18_7680v3.1
- pp3c22_10270v3.1

Identifier: 21.2.2.2.4
Parent bin: Cell wall organisation > hemicellulose > xylan > modification and degradation
